retinol biosynthesis in Roseitalea porphyridii
Subsystem of Roseitalea-porphyridii (paromita98/RECONSTRUCTION-OF-GENOME-SCALE-METABOLIC-MODEL), a genome-scale metabolic model of Roseitalea porphyridii. It holds 7 reactions.

1. Retinyl-palmitate palmitohydrolase, EC 3.1.1.1
   H2O + Retinol palmitate <=> H+ + Palmitate + Retinol  (cytosol)

2. cocaine benzoylhydrolase, EC 3.1.1.1
   H2O + Cocaine <=> H+ + Benzoate + Methyl ecgonine  (cytosol)

3. Lidocaine amidohydrolase, EC 3.1.1.1
   H2O + Lidocaine <=> H+ + 2,6-DMA + N,N-Diethylglycine  (cytosol)

4. Monoethylglycinexylidide amidohydrolase, EC 3.1.1.1
   H2O + Monoethylglycinexylidide <=> H+ + 2,6-DMA + N-Ethylglycine  (cytosol)

5. capecitabine hydrolase, EC 3.1.1.1
   H2O + Capecitabine => CO2 + 5'-Deoxy-5-fluorocytidine + 1-Pentanol  (cytosol)

6. rxn12028, EC 3.1.1.1
   H2O + Irinotecan <=> H+ + SN-38 + 1,4'-Bipiperidine-1'-carboxylic acid  (cytosol)

7. rxn12030, EC 3.1.1.1
   H2O + NPC <=> H+ + SN-38 + 4-Amino-1-piperidinecarboxylic acid  (cytosol)